Acetyl-CoA biosynthesis in Liquorilactobacillus uvarum DSM 19971

Class: Metabolic intermediate biosynthesis. Proteins placed by automatic annotation (unreviewed entries).

Sub-pathway: acetyl-CoA from acetate
Step 1 of 2: acetate kinase (EC 2.7.2.1). Genes: ackA (FD20_GL001218, A0A0R1PVK7), ackA (FD20_GL001079, A0A0R1PW17), ackA (FD20_GL000524, A0A0R1PYG9), ackA (FD20_GL000704, A0A0R1Q6R4)
  acetate + ATP = acetyl phosphate + ADP [RHEA:11352]
